Chorismate biosynthesis in Aerococcus viridans

Class: Metabolic intermediate biosynthesis. Proteins placed by automatic annotation (unreviewed entries).

Sub-pathway: chorismate from D-erythrose 4-phosphate and phosphoenolpyruvate
Step 1 of 7: 3-deoxy-7-phosphoheptulonate synthase (EC 2.5.1.54). Genes: CJ191_06770 (A0A2N6UCY9)
  D-erythrose 4-phosphate + phosphoenolpyruvate + H2O = 7-phospho-2-dehydro-3-deoxy-D-arabino-heptonate + phosphate [RHEA:14717]
Step 3 of 7: 3-dehydroquinate dehydratase (EC 4.2.1.10). Genes: aroD (CJ191_00525, A0A2N6UGA9)
  3-dehydroquinate = 3-dehydroshikimate + H2O [RHEA:21096]
Step 4 of 7: shikimate dehydrogenase (NADP(+)) (EC 1.1.1.25). Genes: aroE (CJ191_03810, A0A2N6UET2)
  shikimate + NADP(+) = 3-dehydroshikimate + NADPH + H(+) [RHEA:17737]
Step 5 of 7: shikimate kinase (EC 2.7.1.71). Genes: aroK (CJ191_02990, A0A2N6UF13)
  shikimate + ATP = 3-phosphoshikimate + ADP + H(+) [RHEA:13121]
Step 6 of 7: 3-phosphoshikimate 1-carboxyvinyltransferase (EC 2.5.1.19). Genes: aroA (CJ191_02995, A0A2N6UF11)
  3-phosphoshikimate + phosphoenolpyruvate = 5-O-(1-carboxyvinyl)-3-phosphoshikimate + phosphate [RHEA:21256]
Step 7 of 7: chorismate synthase (EC 4.2.3.5). Genes: aroC (CJ191_03000, A0A2N6UF00)
  5-O-(1-carboxyvinyl)-3-phosphoshikimate = chorismate + phosphate [RHEA:21020]
